A KEGG organism pathway
Organism: Bifidobacterium pseudolongum (Prokaryotes > Bacteria > Actinomycetota > Bifidobacterium)
Derived from the reference map by orthology, which does not show that the pathway is active here.

Reactions:
- Propanoyl-CoA => (S)-Methylmalonyl-CoA. ATP + Propanoyl-CoA + HCO3- <=> ADP + Orthophosphate + (S)-Methylmalonyl-CoA (R01859, EC 6.4.1.3). Catalysed by propionyl-CoA carboxylase beta subunit: AH67_01695; acetyl-CoA/propionyl-CoA/long-chain acyl-CoA carboxylase, biotin carboxylase, biotin carboxyl carrier protein: AH67_01690.
- 2-Phosphoglycolate => Glycolate. 2-Phosphoglycolate + H2O <=> Glycolate + Orthophosphate (R01334, EC 3.1.3.18). Catalysed by phosphoglycolate phosphatase: AH67_04340.
- Glycine => Ammonia. Glycine + Tetrahydrofolate + NAD+ <=> 5,10-Methylenetetrahydrofolate + Ammonia + CO2 + NADH + H+ (R01221, EC 1.4.1.27). Catalysed by dihydrolipoyl dehydrogenase: AH67_03835; glycine cleavage system H protein: AH67_07395.
- Acetyl-CoA + Oxaloacetate <=> Citrate. Citrate + CoA <=> Acetyl-CoA + H2O + Oxaloacetate (R00351, EC 2.3.3.1). Catalysed by citrate synthase: AH67_02985.
- Citrate <=> cis-Aconitate. Citrate <=> cis-Aconitate + H2O (R01325, EC 4.2.1.3). Catalysed by aconitate hydratase: acnA (AH67_06160).
- cis-Aconitate <=> Isocitrate. Isocitrate <=> cis-Aconitate + H2O (R01900, EC 4.2.1.3). Catalysed by aconitate hydratase: acnA.
- Oxalyl-CoA => Formyl-CoA. Oxalyl-CoA <=> Formyl-CoA + CO2 (R01908, EC 4.1.1.8). Catalysed by oxalyl-CoA decarboxylase: AH67_07820.
- Formyl-CoA => Oxalyl-CoA + Formate. Formyl-CoA + Oxalate <=> Formate + Oxalyl-CoA (R07290, EC 2.8.3.16). Catalysed by formyl-CoA transferase: AH67_07805.
- L-Glutamate => L-Glutamine. ATP + L-Glutamate + Ammonia <=> ADP + Orthophosphate + L-Glutamine (R00253, EC 6.3.1.2). Catalysed by glutamine synthetase: AH67_06580, AH67_03825.
- D-Glycerate => 2-Phospho-D-glycerate. D-Glycerate + ATP <=> 2-Phospho-D-glycerate + ADP (R08572, EC 2.7.1.165). Catalysed by glycerate 2-kinase: AH67_06280.
- Ethylene glycol <=> Glycolaldehyde. Ethylene glycol + NAD+ <=> Glycolaldehyde + NADH + H+ (R01781, EC 1.1.1.77). Catalysed by lactaldehyde reductase: AH67_02640.

This pathway is Glyoxylate and dicarboxylate metabolism - Bifidobacterium pseudolongum.
KEGG pathway bpsp00630
Class: Metabolism > Carbohydrate metabolism
